Organism: Tenacibaculum holothuriorum. Proteins placed by automatic annotation (unreviewed entries).

Sub-pathway: L-tryptophan from chorismate
Step 2 of 5: anthranilate phosphoribosyltransferase (EC 2.4.2.18). Genes: trpD (WH52_12435, A0A1Y2PA09)
  N-(5-phospho-beta-D-ribosyl)anthranilate + diphosphate = 5-phospho-alpha-D-ribose 1-diphosphate + anthranilate [RHEA:11768]
Step 3 of 5: phosphoribosylanthranilate isomerase (EC 5.3.1.24). Genes: trpF (WH52_12445, A0A1Y2PBY5)
  N-(5-phospho-beta-D-ribosyl)anthranilate = 1-(2-carboxyphenylamino)-1-deoxy-D-ribulose 5-phosphate [RHEA:21540]
Step 4 of 5: indole-3-glycerol-phosphate synthase (EC 4.1.1.48). Genes: WH52_12440 (A0A1Y2P9Z1)
  1-(2-carboxyphenylamino)-1-deoxy-D-ribulose 5-phosphate + H(+) = (1S,2R)-1-C-(indol-3-yl)glycerol 3-phosphate + CO2 + H2O [RHEA:23476]
Step 5 of 5: tryptophan synthase (EC 4.2.1.20). Genes: trpA (WH52_12455, A0A1Y2P9Y7), trpB (WH52_12450, A0A1Y2P9Y9)
  (1S,2R)-1-C-(indol-3-yl)glycerol 3-phosphate + L-serine = D-glyceraldehyde 3-phosphate + L-tryptophan + H2O [RHEA:10532]

Pathway: L-tryptophan biosynthesis (amino-acid biosynthesis) in Tenacibaculum holothuriorum.
